Organism: Paenibacillus flagellatus. Proteins placed by automatic annotation (unreviewed entries).

Sub-pathway: chorismate from D-erythrose 4-phosphate and phosphoenolpyruvate
Step 2 of 7: 3-dehydroquinate synthase (EC 4.2.3.4). Genes: aroB (DLM86_10230, A0A2V5K6K8)
  7-phospho-2-dehydro-3-deoxy-D-arabino-heptonate = 3-dehydroquinate + phosphate [RHEA:21968]
Step 3 of 7: 3-dehydroquinate dehydratase (EC 4.2.1.10). Genes: aroQ (DLM86_11075, A0A2V5K6Q4)
  3-dehydroquinate = 3-dehydroshikimate + H2O [RHEA:21096]
Step 4 of 7: shikimate dehydrogenase (NADP(+)) (EC 1.1.1.25); quinate/shikimate dehydrogenase [NAD(P)(+)] (EC 1.1.1.282); quinate/shikimate dehydrogenase (NAD(+)) (EC 1.1.1.24). Genes: aroE (DLM86_23590, A0A2V5JYD4)
  shikimate + NADP(+) = 3-dehydroshikimate + NADPH + H(+) [RHEA:17737]
  shikimate + NAD(+) = 3-dehydroshikimate + NADH + H(+) [RHEA:17741]
  L-quinate + NAD(+) = 3-dehydroquinate + NADH + H(+) [RHEA:22364]
Step 5 of 7: shikimate kinase (EC 2.7.1.71). Genes: aroK (DLM86_13290, A0A2V5K5B1), aroK (DLM86_07465, A0A2V5K9L3)
  shikimate + ATP = 3-phosphoshikimate + ADP + H(+) [RHEA:13121]
Step 6 of 7: 3-phosphoshikimate 1-carboxyvinyltransferase (EC 2.5.1.19). Genes: aroA (DLM86_21635, A0A2V5JZ41), aroA (DLM86_13265, A0A2V5K8R6)
  3-phosphoshikimate + phosphoenolpyruvate = 5-O-(1-carboxyvinyl)-3-phosphoshikimate + phosphate [RHEA:21256]
Step 7 of 7: chorismate synthase (EC 4.2.3.5). Genes: aroC (DLM86_10235, A0A2V5K692)
  5-O-(1-carboxyvinyl)-3-phosphoshikimate = chorismate + phosphate [RHEA:21020]

Pathway: chorismate biosynthesis (metabolic intermediate biosynthesis) in Paenibacillus flagellatus.
